Urea cycle in Sporothrix schenckii ATCC 58251

Class: Nitrogen metabolism. Proteins placed by automatic annotation (unreviewed entries).

Sub-pathway: L-ornithine and urea from L-arginine
Step 1 of 1: arginase (EC 3.5.3.1). Genes: HMPREF1624_04043 (U7PT81)
  L-arginine + H2O = urea + L-ornithine [RHEA:20569]
